AMP biosynthesis via de novo pathway in Tsukamurella paurometabola DSM 20162

Class: Purine metabolism. Proteins placed by automatic annotation (unreviewed entries).

Sub-pathway: AMP from IMP
Step 1 of 2: adenylosuccinate synthase (EC 6.3.4.4). Genes: purA (Tpau_0517, D5US91)
  IMP + L-aspartate + GTP = N(6)-(1,2-dicarboxyethyl)-AMP + GDP + phosphate + 2 H(+) [RHEA:15753]
Step 2 of 2: adenylosuccinate lyase (EC 4.3.2.2). Genes: Tpau_3624 (D5UXW5)
  N(6)-(1,2-dicarboxyethyl)-AMP = fumarate + AMP [RHEA:16853]
  (2S)-2-[5-amino-1-(5-phospho-beta-D-ribosyl)imidazole-4-carboxamido]succinate = 5-amino-1-(5-phospho-beta-D-ribosyl)imidazole-4-carboxamide + fumarate [RHEA:23920]
